Pathway: Cationic antimicrobial peptide (CAMP) resistance - Arcobacter roscoffensis
KEGG pathway aros01503
Organism: Arcobacter roscoffensis (Prokaryotes > Bacteria > Campylobacterota > Arcobacter)
The steps and any description are KEGG's general ones. This genome's genes are matched to them by orthology.
Class: Human Diseases > Drug resistance: antimicrobial

Cationic antimicrobial peptides (CAMPs) play an important role in host defense against microbial infection and are key components of the innate immune response. These are found among all classes of life ranging from prokaryotes to humans. In addition to the natural peptides, thousands of synthetic variants have been produced. CAMPs weaken the integrity of the bacterial inner and outer membranes and subsequently kill bacterial cells. On the other hand, bacteria have developed a number of mechanisms against CAMPs. These resistance mechanisms include decreased affinity to CAMPs by substitution of anionic cell surface constituents with cationic molecules; biosynthesis and crosslinking of cell envelope components; external trapping mechanisms that bind or neutralize the CAMPs by direct secretion of proteins, or the release of CAMPs binding molecules from the host cell surface; membrane efflux pumps; and production of peptidases.

## Interactions and regulation (reference wiring, genes placed by orthology)
  NJU99_03955 [acrA] binds NJU99_03960 [acrB].
  The complex of NJU99_03955 [acrA] + NJU99_03960 [acrB] binds NJU99_03815 [tolC] group (NJU99_03815 [tolC], NJU99_03965 [tolC], NJU99_05785 [tolC], NJU99_09270 [tolC], NJU99_13095 [tolC], NJU99_13385 [tolC]).
  lpxA activates KDO2-lipid A.

## Genes
  NJU99_04220: N-acetylmuramoyl-L-alanine amidase [K01448; EC 3.5.1.28]
  NJU99_13825: Do family serine endopeptidase [K04771; EC 3.4.21.107]
  NJU99_03955: efflux RND transporter periplasmic adaptor subunit [K03585]
  NJU99_03960: efflux RND transporter permease subunit [K18138]
  NJU99_03815: TolC family protein [K12340]
  NJU99_03965: TolC family protein [K12340]
  NJU99_05785: TolC family protein [K12340]
  NJU99_09270: TolC family protein [K12340]
  NJU99_13095: TolC family protein [K12340]
  NJU99_13385: TolC family protein [K12340]
  lpxA (NJU99_14415): acyl-ACP--UDP-N-acetylglucosamine O-acyltransferase [K00677; EC 2.3.1.129]
